EMBL GEMs Cephaloticoccus primus CAG34: Transport, extracellular
Organism: Cephaloticoccus primus CAG34
18 reactions and 5 genes.
The model file names no subsystems; reactions are grouped by the subsystem or pathway that their identifiers have in BiGG, VMH, KEGG or MetaCyc, so a group may be only a fragment of its pathway.

1. Acetaldehyde reversible transport (ACALDt)
   Acetaldehyde [extracellular space] <=> Acetaldehyde [cytosol]
   Genes: none (spontaneous)

2. CO2 transporter via diffusion (CO2t)
   CO2 [extracellular space] <=> CO2 [cytosol]
   Genes: none (spontaneous)

3. Guanine transport (GUAt)
   Guanine [extracellular space] <=> Guanine [cytosol]

4. H2O transport via diffusion (H2Ot)
   H2O [extracellular space] <=> H2O [cytosol]
   Genes: none (spontaneous)

5. H2St
   Hydrogen sulfide [extracellular space] <=> Hydrogen sulfide [cytosol]
   Genes: none (spontaneous)

6. Indole transport via proton symport, reversible (INDOLEt2r)
   H+ [extracellular space] + Indole [extracellular space] <=> H+ [cytosol] + Indole [cytosol]

7. Lactose transport via proton symport (LCTSt)
   H+ [extracellular space] + Lactose [extracellular space] <=> H+ [cytosol] + Lactose [cytosol]

8. Melibiose transport in via symport (MELIBt2)
   H+ [extracellular space] + Melibiose [extracellular space] => H+ [cytosol] + Melibiose [cytosol]

9. Ammonia reversible transport (NH4t)
   Ammonium [extracellular space] <=> Ammonium [cytosol]
   Genes: WP_068628641.1 (can also be spontaneous)

10. NMN permease (NMNP)
   NMN [extracellular space] => NMN [cytosol]
   Genes: WP_068628758.1

11. O2 transport  diffusion (O2t)
   O2 [extracellular space] <=> O2 [cytosol]
   Genes: none (spontaneous)

12. Phosphate reversible transport via symport (PIt2r)
   H+ [extracellular space] + Phosphate [extracellular space] <=> H+ [cytosol] + Phosphate [cytosol]
   Genes: WP_068629199.1

13. Putrescine/ornithine antiporter (PTRCORNt7)
   Ornithine [cytosol] + Putrescine [extracellular space] <=> Putrescine [cytosol] + Ornithine [extracellular space]

14. Pyridoxine transport via diffusion (PYDXNtr)
   Pyridoxine [extracellular space] <=> Pyridoxine [cytosol]

15. SO4t4 2 (SO4t4_2)
   2 Sodium [extracellular space] + Sulfate [extracellular space] => 2 Sodium [cytosol] + Sulfate [cytosol]
   Genes: WP_068630011.1

16. Spermidine transport out via proton antiport (SPMDt3)
   Spermidine [cytosol] + H+ [extracellular space] => H+ [cytosol] + Spermidine [extracellular space]
   Genes: WP_068630595.1

17. Thiamine transport in via proton symport (THMt2)
   H+ [extracellular space] + Thiamin [extracellular space] => H+ [cytosol] + Thiamin [cytosol]

18. Xanthine reversible transport (XANt)
   Xanthine [extracellular space] <=> Xanthine [cytosol]